Organism: Pseudoclavibacter caeni. Proteins placed by automatic annotation (unreviewed entries).

Member: glucosamine-1-phosphate N-acetyltransferase (EC 2.3.1.157); UDP-N-acetylglucosamine diphosphorylase (EC 2.7.7.23). Genes: glmU (F8O02_08415, A0A7C8FJI8)
  alpha-D-glucosamine 1-phosphate + acetyl-CoA = N-acetyl-alpha-D-glucosamine 1-phosphate + CoA + H(+) [RHEA:13725]
  N-acetyl-alpha-D-glucosamine 1-phosphate + UTP + H(+) = UDP-N-acetyl-alpha-D-glucosamine + diphosphate [RHEA:13509]

Pathway: LPS lipid A biosynthesis (bacterial outer membrane biogenesis) in Pseudoclavibacter caeni.
